MapMan bin: Cell wall organisation > hemicellulose > xyloglucan > biosynthesis
Species: Anthoceros agrestis
Database: MapMan bin assignment (PLAZA 5.0)
Identifier: 21.2.1.1
Parent bin: Cell wall organisation > hemicellulose > xyloglucan
Child terms with annotated genes: Cell wall organisation > hemicellulose > xyloglucan > biosynthesis > 1,4-beta-glucan synthase (CSLC) (1); Cell wall organisation > hemicellulose > xyloglucan > biosynthesis > 1,2-alpha-fucosyltransferase (FUT) (10); Cell wall organisation > hemicellulose > xyloglucan > biosynthesis > galacturonosyltransferase (XUT1) (2)

Cell wall organisation > hemicellulose > xyloglucan > biosynthesis > 1,4-beta-glucan synthase (CSLC) (1):
AagrBONN_evm.TU.Sc2ySwM_228.3924

Cell wall organisation > hemicellulose > xyloglucan > biosynthesis > 1,2-alpha-fucosyltransferase (FUT) (10):
AagrBONN_evm.TU.Sc2ySwM_368.971 AagrBONN_evm.TU.Sc2ySwM_369.174 AagrBONN_evm.TU.Sc2ySwM_117.3921 AagrBONN_evm.TU.Sc2ySwM_117.654 AagrBONN_evm.TU.Sc2ySwM_117.226 AagrBONN_evm.TU.Sc2ySwM_369.494 AagrBONN_evm.TU.Sc2ySwM_344.2150 AagrBONN_evm.TU.Sc2ySwM_117.234 AagrBONN_evm.TU.Sc2ySwM_362.2954 AagrBONN_evm.TU.Sc2ySwM_228.2359

Cell wall organisation > hemicellulose > xyloglucan > biosynthesis > galacturonosyltransferase (XUT1) (2):
- AagrBONN_evm.TU.Sc2ySwM_368.865
- AagrBONN_evm.TU.Sc2ySwM_368.868
